Glycine and Serine Metabolism in Desulfatitalea tepidiphila S28bF
Subsystem of EMBL GEMs Desulfatitalea tepidiphila S28bF, a genome-scale metabolic model of Desulfatitalea tepidiphila S28bF. It holds 7 reactions and 8 genes.
The model file names no subsystems; reactions are grouped by the subsystem or pathway that their identifiers have in BiGG, VMH, KEGG or MetaCyc, so a group may be only a fragment of its pathway.

1. Glycerate kinase, EC 2.7.1.31
   ATP + (R)-Glycerate → D-Glycerate 2-phosphate + ADP + H+  (cytosol)
   Genes: WP_076750413.1

2. Phosphoglycerate dehydrogenase, EC 1.1.1.95
   3-Phospho-D-glycerate + NAD+ → 3-Phosphohydroxypyruvate + H+ + NADH  (cytosol)
   Genes: WP_054029760.1

3. Phosphoserine transaminase, EC 2.6.1.52
   3-Phosphohydroxypyruvate + L-Glutamate → 2-Oxoglutarate + O-Phospho-L-serine  (cytosol)
   Genes: WP_054030530.1

4. Phosphoserine phosphatase (L-serine), EC 3.1.3.3
   H2O + O-Phospho-L-serine → Phosphate + L-Serine  (cytosol)
   Genes: WP_054031412.1

5. Glycine hydroxymethyltransferase, reversible, EC 2.1.2.1
   L-Serine + 5,6,7,8-Tetrahydrofolate ⇌ Glycine + H2O + 5,10-Methylenetetrahydrofolate  (cytosol)
   Genes: WP_054029230.1

6. L-serine deaminase, EC 4.3.1.19
   L-Serine → Ammonium + Pyruvate  (cytosol)
   Genes: WP_054031162.1 or WP_054034390.1

7. L-threonine dehydrogenase, EC 1.1.1.103
   NAD+ + L-Threonine → L-2-Amino-3-oxobutanoate + H+ + NADH  (cytosol)
   Genes: WP_054032796.1

Genes: WP_054029230.1, WP_076750413.1, WP_054029760.1, WP_054030530.1, WP_054031412.1, WP_054031162.1, WP_054034390.1, WP_054032796.1